Pathway: Butanoate metabolism - Rhodoferax saidenbachensis
KEGG pathway rsb00650
Organism: Rhodoferax saidenbachensis (Prokaryotes > Bacteria > Betaproteobacteria > Rhodoferax)
The steps and any description are KEGG's general ones. This genome's genes are matched to them by orthology.
Only part of this genome's gene assignments is listed here.
Class: Metabolism > Carbohydrate metabolism

[GABA (gamma-Aminobutyrate) shunt (module M00027, partly present)]
(1) L-Glutamate => 4-Aminobutanoate. Reaction R00261.
(2) 4-Aminobutanoate <=> Succinate semialdehyde. 4-Aminobutanoate + 2-Oxoglutarate <=> Succinate semialdehyde + L-Glutamate (R01648, EC 2.6.1.19). Catalysed by 4-aminobutyrate aminotransferase: RS694_08975.
(3) Succinate semialdehyde => Succinate. Succinate semialdehyde + NAD+ + H2O <=> Succinate + NADH + H+ (R00713, EC 1.2.1.16). Catalysed by succinate-semialdehyde dehydrogenase / glutarate-semialdehyde dehydrogenase: gabD (RS694_12610). Alternatively: Succinate semialdehyde + NADP+ + H2O <=> Succinate + NADPH + H+ (R00714, EC 1.2.1.16, 1.2.1.79). Catalysed by succinate-semialdehyde dehydrogenase / glutarate-semialdehyde dehydrogenase: gabD.

[Further reactions]
- Acetyl-CoA <=> Acetoacetyl-CoA. 2 Acetyl-CoA <=> CoA + Acetoacetyl-CoA (R00238, EC 2.3.1.9). Catalysed by acetyl-CoA C-acetyltransferase: RS694_03270, RS694_06035, RS694_09110, RS694_09750, RS694_09845, RS694_11100.
- Succinate <=> Fumarate. Quinone + Succinate <=> Hydroquinone + Fumarate (R02164, EC 1.3.5.1). Catalysed by succinate dehydrogenase flavoprotein subunit: RS694_06370; succinate dehydrogenase iron-sulfur subunit: sdhB (RS694_06365); succinate dehydrogenase cytochrome b subunit: RS694_06380; succinate dehydrogenase membrane anchor subunit: RS694_06375.
- Pyruvate => (S)-2-Acetolactate. (S)-2-Acetolactate + CO2 <=> 2 Pyruvate (R00226, EC 2.2.1.6). Catalysed by acetolactate synthase I/II/III large subunit: RS694_08850; acetolactate synthase I/III small subunit: RS694_07570.
- Butanoyl-CoA => Crotonoyl-CoA. Butanoyl-CoA + FAD <=> FADH2 + Crotonoyl-CoA (R01175, EC 1.3.8.1). Catalysed by butyryl-CoA dehydrogenase: RS694_03285.
- Crotonoyl-CoA <=> (S)-3-Hydroxybutanoyl-CoA. (S)-3-Hydroxybutanoyl-CoA <=> Crotonoyl-CoA + H2O (R03026, EC 4.2.1.17). Catalysed by enoyl-CoA hydratase: RS694_16965; 3-hydroxyacyl-CoA dehydrogenase / enoyl-CoA hydratase / 3-hydroxybutyryl-CoA epimerase: RS694_11105.
- (S)-3-Hydroxybutanoyl-CoA <=> Acetoacetyl-CoA. (S)-3-Hydroxybutanoyl-CoA + NAD+ <=> Acetoacetyl-CoA + NADH + H+ (R01975, EC 1.1.1.35). Catalysed by 3-hydroxyacyl-CoA dehydrogenase / enoyl-CoA hydratase / 3-hydroxybutyryl-CoA epimerase: RS694_11105; 3-hydroxyacyl-CoA dehydrogenase: RS694_17560.
- (S)-3-Hydroxybutanoyl-CoA <=> (R)-3-Hydroxybutanoyl-CoA (R03276, EC 5.1.2.3). Catalysed by 3-hydroxyacyl-CoA dehydrogenase / enoyl-CoA hydratase / 3-hydroxybutyryl-CoA epimerase: RS694_11105.
- Poly-beta-hydroxybutyrate <=> (R)-3-((R)-3-Hydroxybutanoyloxy)butanoate. Poly-beta-hydroxybutyrate + H2O <=> Poly[(R)-3-hydroxybutanoate]x + (R)-3-((R)-3-Hydroxybutanoyloxy)butanoate (R05118, EC 3.1.1.75). Catalysed by poly(3-hydroxybutyrate) depolymerase: RS694_11880.
